UDP-N-acetyl-alpha-D-glucosamine biosynthesis in Albidovulum inexpectatum

Class: Nucleotide-sugar biosynthesis. Proteins placed by automatic annotation (unreviewed entries).

Sub-pathway: UDP-N-acetyl-alpha-D-glucosamine from N-acetyl-alpha-D-glucosamine 1-phosphate
Step 1 of 1: UDP-N-acetylglucosamine diphosphorylase (EC 2.7.7.23); glucosamine-1-phosphate N-acetyltransferase (EC 2.3.1.157). Genes: glmU (LV82_01049, A0A2S5JK73)
  N-acetyl-alpha-D-glucosamine 1-phosphate + UTP + H(+) = UDP-N-acetyl-alpha-D-glucosamine + diphosphate [RHEA:13509]
  alpha-D-glucosamine 1-phosphate + acetyl-CoA = N-acetyl-alpha-D-glucosamine 1-phosphate + CoA + H(+) [RHEA:13725]
